Organism: Caballeronia mineralivorans PML1(12). Proteins placed by automatic annotation (unreviewed entries).

Member: D-alanine--D-alanine ligase (EC 6.3.2.4). Genes: ddl (EOS_03900, A0A0J1D4C1)
  2 D-alanine + ATP = D-alanyl-D-alanine + ADP + phosphate + H(+) [RHEA:11224]
Member: UDP-N-acetylmuramate dehydrogenase (EC 1.3.1.98). Genes: murB (EOS_03160, A0A0J1D4K1)
  UDP-N-acetyl-alpha-D-muramate + NADP(+) = UDP-N-acetyl-3-O-(1-carboxyvinyl)-alpha-D-glucosamine + NADPH + H(+) [RHEA:12248]
Member: glutamate racemase (EC 5.1.1.3). Genes: murI (EOS_42405, A0A0J1FKK6)
  L-glutamate = D-glutamate [RHEA:12813]
Member: UDP-N-acetylmuramoyl-L-alanine--D-glutamate ligase (EC 6.3.2.9). Genes: murD (EOS_03920, A0A0J1D4A5)
  UDP-N-acetyl-alpha-D-muramoyl-L-alanine + D-glutamate + ATP = UDP-N-acetyl-alpha-D-muramoyl-L-alanyl-D-glutamate + ADP + phosphate + H(+) [RHEA:16429]
Member: UDP-N-acetylglucosamine 1-carboxyvinyltransferase (EC 2.5.1.7). Genes: murA (EOS_04455, A0A0J1D422)
  phosphoenolpyruvate + UDP-N-acetyl-alpha-D-glucosamine = UDP-N-acetyl-3-O-(1-carboxyvinyl)-alpha-D-glucosamine + phosphate [RHEA:18681]
Member: UDP-N-acetylmuramate--L-alanine ligase (EC 6.3.2.8). Genes: murC (EOS_03905, A0A0J1D4E7)
  UDP-N-acetyl-alpha-D-muramate + L-alanine + ATP = UDP-N-acetyl-alpha-D-muramoyl-L-alanine + ADP + phosphate + H(+) [RHEA:23372]
Member: UDP-N-acetylmuramoyl-L-alanyl-D-glutamate--2,6-diaminopimelate ligase (EC 6.3.2.13). Genes: murE (EOS_03935, A0A0J1D484)
  UDP-N-acetyl-alpha-D-muramoyl-L-alanyl-D-glutamate + meso-2,6-diaminopimelate + ATP = UDP-N-acetyl-alpha-D-muramoyl-L-alanyl-gamma-D-glutamyl-meso-2,6-diaminopimelate + ADP + phosphate + H(+) [RHEA:23676]
Member: peptidoglycan glycosyltransferase (EC 2.4.99.28). Genes: EOS_39445 (A0A0J1CJC1), EOS_34915 (A0A0J1CMG5), mrdB (EOS_27505, A0A0J1CR00), EOS_13490 (A0A0J1CZC0), EOS_04285 (A0A0J1G5I2), ftsW (EOS_03915, A0A0J1G5S9), mtgA (EOS_03565, A0A0J1G5X6)
  [GlcNAc-(1->4)-Mur2Ac(oyl-L-Ala-gamma-D-Glu-L-Lys-D-Ala-D-Ala)](n)-di-trans,octa-cis-undecaprenyl diphosphate + beta-D-GlcNAc-(1->4)-Mur2Ac(oyl-L-Ala-gamma-D-Glu-L-Lys-D-Ala-D-Ala)-di-trans,octa-cis-undecaprenyl diphosphate = [GlcNAc-(1->4)-Mur2Ac(oyl-L-Ala-gamma-D-Glu-L-Lys-D-Ala-D-Ala)](n+1)-di-trans,octa-cis-undecaprenyl diphosphate + di-trans,octa-cis-undecaprenyl diphosphate + H(+) [RHEA:23708]
Member: UDP-N-acetylmuramoyl-tripeptide--D-alanyl-D-alanine ligase (EC 6.3.2.10). Genes: murF (EOS_03930, A0A0J1D4F4)
  D-alanyl-D-alanine + UDP-N-acetyl-alpha-D-muramoyl-L-alanyl-gamma-D-glutamyl-meso-2,6-diaminopimelate + ATP = UDP-N-acetyl-alpha-D-muramoyl-L-alanyl-gamma-D-glutamyl-meso-2,6-diaminopimeloyl-D-alanyl-D-alanine + ADP + phosphate + H(+) [RHEA:28374]
Member: phospho-N-acetylmuramoyl-pentapeptide-transferase (EC 2.7.8.13). Genes: mraY (EOS_03925, A0A0J1D4C7)
  UDP-N-acetyl-alpha-D-muramoyl-L-alanyl-gamma-D-glutamyl-meso-2,6-diaminopimeloyl-D-alanyl-D-alanine + di-trans,octa-cis-undecaprenyl phosphate = di-trans,octa-cis-undecaprenyl diphospho-N-acetyl-alpha-D-muramoyl-L-alanyl-D-glutamyl-meso-2,6-diaminopimeloyl-D-alanyl-D-alanine + UMP [RHEA:28386]
Member: undecaprenyldiphospho-muramoylpentapeptide beta-N-acetylglucosaminyltransferase (EC 2.4.1.227). Genes: murG (EOS_03910, A0A0J1D479)
  di-trans,octa-cis-undecaprenyl diphospho-N-acetyl-alpha-D-muramoyl-L-alanyl-D-glutamyl-meso-2,6-diaminopimeloyl-D-alanyl-D-alanine + UDP-N-acetyl-alpha-D-glucosamine = di-trans,octa-cis-undecaprenyl diphospho-[N-acetyl-alpha-D-glucosaminyl-(1->4)]-N-acetyl-alpha-D-muramoyl-L-alanyl-D-glutamyl-meso-2,6-diaminopimeloyl-D-alanyl-D-alanine + UDP + H(+) [RHEA:31227]
Other members. Genes: EOS_28495 (A0A0J1CPT9), mrdA (EOS_27510, A0A0J1CQT8), ftsI (EOS_11485, A0A0J1CZQ9), ftsI (EOS_03940, A0A0J1G5T3), murJ (EOS_03115, A0A0J1G5Z3)

Pathway: peptidoglycan biosynthesis (cell wall biogenesis) in Caballeronia mineralivorans PML1(12).
